Protein lipoylation via endogenous pathway in Flagellimonas pacifica

Class: Protein modification. Proteins placed by automatic annotation (unreviewed entries).

Sub-pathway: protein N(6)-(lipoyl)lysine from octanoyl-[acyl-carrier-protein]
Step 1 of 2: lipoyl(octanoyl) transferase (EC 2.3.1.181). Genes: lipB (SAMN06265377_0009, A0A285M498)
  octanoyl-[ACP] + L-lysyl-[protein] = N(6)-octanoyl-L-lysyl-[protein] + holo-[ACP] + H(+) [RHEA:17665]
Step 2 of 2: lipoyl synthase (EC 2.8.1.8). Genes: lipA (SAMN06265377_3776, A0A285MXK3)
  [[Fe-S] cluster scaffold protein carrying a second [4Fe-4S](2+) cluster] + N(6)-octanoyl-L-lysyl-[protein] + 2 oxidized [2Fe-2S]-[ferredoxin] + 2 S-adenosyl-L-methionine + 4 H(+) = [[Fe-S] cluster scaffold protein] + N(6)-[(R)-dihydrolipoyl]-L-lysyl-[protein] + 4 Fe(3+) + 2 hydrogen sulfide + 2 5'-deoxyadenosine + 2 L-methionine + 2 reduced [2Fe-2S]-[ferredoxin] [RHEA:16585]
